# Two-component system - Acinetobacter defluvii
KEGG pathway adv02020
Organism: Acinetobacter defluvii (Prokaryotes > Bacteria > other Gammaproteobacteria > Acinetobacter)
Projected from a reference pathway through KEGG orthologs, so not all of it need apply to this organism.
Class: Environmental Information Processing > Signal transduction

Two-component signal transduction systems enable bacteria to sense, respond, and adapt to changes in their environment or in their intracellular state. Each two-component system consists of a sensor protein-histidine kinase (HK) and a response regulator (RR). In the prototypical two-component pathway, the sensor HK phosphorylates its own conserved His residue in response to a signal(s) in the environment. Subsequently, the phosphoryl group of HK is transferred onto a specific Asp residue on the RR. The activated RR can then effect changes in cellular physiology, often by regulating gene expression. Two-component pathways thus often enable cells to sense and respond to stimuli by inducing changes in transcription.

Interactions and regulation (reference wiring, genes placed by orthology)
Key: -> activation, -| inhibition, => induced expression, =| repressed expression, --- binding, -+- dissociation, ..> indirect effect, -/- lost interaction, ... state change.
Orthophosphate is linked to phoR (relation type not given)
phoR -> phoB (phosphorylation)
Potassium cation is linked to DJ533_17655 [envZ] (relation type not given)
DJ533_17655 [envZ] -> ompR (phosphorylation)
DJ533_06275 [rstB] -> DJ533_06270 [rstA] (phosphorylation)
creC -> creB (phosphorylation)
csrA => DJ533_15810 [barA]
DJ533_15810 [barA] -> DJ533_04175 [uvrY] (phosphorylation)
baeS -> DJ533_06170 [baeR] (phosphorylation)
L-Noradrenaline/L-Adrenaline -> DJ533_09080 [qseC]
DJ533_09080 [qseC] -> DJ533_09085 [qseB]/DJ533_14000 [qseB] (phosphorylation)
Potassium cation -> DJ533_09880 [kdpD]
DJ533_09880 [kdpD] -> DJ533_09875 [kdpE] (phosphorylation)
DJ533_09875 [kdpE] => kdpA; kdpB; kdpC
Nitrogen is linked to DJ533_08480 [glnL] (relation type not given)
DJ533_08480 [glnL] -> DJ533_08475 [glnG] (phosphorylation)
DJ533_08475 [glnG] => glnA
DJ533_04170 [pilS] -> the complex of DJ533_04165 [pilR] + DJ533_05965 [rpoN] (phosphorylation)
the complex of DJ533_04165 [pilR] + DJ533_05965 [rpoN] => DJ533_17355 [pilA]
L-Noradrenaline/L-Adrenaline is linked to DJ533_09080 [qseC] (relation type not given)
the complex of DJ533_14725 [pilJ] + DJ533_14730 [pilI] -> DJ533_14740 [pilG]; DJ533_14735 [pilH] (phosphorylation)
DJ533_04295 [algZ] -> DJ533_04300 [algR] (phosphorylation)

Genes
phoR (DJ533_17965): phosphate regulon sensor histidine kinase PhoR [K07636; EC 2.7.13.3]
phoB (DJ533_17960): phosphate regulon transcriptional regulatory protein PhoB [K07657]
DJ533_14155: alkaline phosphatase [K01113; EC 3.1.3.1]
DJ533_12785: phosphonate ABC transporter substrate-binding protein [K02040]
DJ533_17655: HAMP domain-containing protein [K07638; EC 2.7.13.3]
ompR (DJ533_17650): two-component system response regulator OmpR [K07659]
DJ533_06275: HAMP domain-containing protein [K07639; EC 2.7.13.3]
DJ533_06270: response regulator [K07661]
DJ533_13670: Do family serine endopeptidase [K04771; EC 3.4.21.107]
creC (DJ533_03725): two-component system sensor histidine kinase CreC [K07641; EC 2.7.13.3]
creB (DJ533_03735): two-component system response regulator CreB [K07663]
baeS (DJ533_06165): sensor histidine kinase efflux regulator BaeS [K07642; EC 2.7.13.3]
DJ533_06170: response regulator [K07664]
DJ533_09080: two-component sensor histidine kinase [K07645; EC 2.7.13.3]
DJ533_09085: response regulator transcription factor [K07666]
DJ533_14000: response regulator transcription factor [K07666]
DJ533_09880: sensor histidine kinase KdpD [K07646; EC 2.7.13.3]
DJ533_09875: response regulator [K07667]
kdpA (DJ533_09895): potassium-transporting ATPase subunit KdpA [K01546]
kdpB (DJ533_09890): potassium-transporting ATPase subunit KdpB [K01547; EC 7.2.2.6]
kdpC (DJ533_09885): potassium-transporting ATPase subunit KdpC [K01548]
dnaA (DJ533_02510): chromosomal replication initiator protein DnaA [K02313]
DJ533_03485: NAD-dependent malic enzyme [K00027; EC 1.1.1.38]
DJ533_04295: alginate biosynthesis protein [K08082; EC 2.7.13.3]
DJ533_04300: response regulator transcription factor [K08083]
DJ533_15810: response regulator [K07678; EC 2.7.13.3]
DJ533_04175: response regulator [K07689]
csrA (DJ533_07970): carbon storage regulator CsrA [K03563]
DJ533_03425: spore coat protein U domain-containing protein [K27078]
DJ533_03435: spore coat protein U domain-containing protein [K27078]
DJ533_03450: spore coat protein U domain-containing protein [K27078]
DJ533_03440: molecular chaperone [K07346]
DJ533_03445: fimbrial biogenesis outer membrane usher protein [K07347]
glnD (DJ533_11330): [protein-PII] uridylyltransferase [K00990; EC 2.7.7.59]
DJ533_08480: PAS domain-containing protein [K07708; EC 2.7.13.3]
DJ533_08475: nitrogen regulation protein NR(I) [K07712]
glnA (DJ533_08235): type I glutamate--ammonia ligase [K01915; EC 6.3.1.2]
DJ533_08960: short-chain fatty acid transporter [K02106]
DJ533_05775: acetyl-CoA C-acetyltransferase [K00626; EC 2.3.1.9]
DJ533_08795: thiolase family protein [K00626; EC 2.3.1.9]
DJ533_10235: acetyl-CoA C-acetyltransferase [K00626; EC 2.3.1.9]
DJ533_15445: thiolase family protein [K00626; EC 2.3.1.9]
DJ533_08330: dicarboxylate/amino acid:cation symporter [K11103]
DJ533_04170: sensor histidine kinase [K02668; EC 2.7.13.3]
DJ533_04165: sigma-54-dependent Fis family transcriptional regulator [K02667]
DJ533_05965: RNA polymerase factor sigma-54 [K03092]
DJ533_17355: pilin [K02650]
DJ533_14725: methyl-accepting chemotaxis protein [K02660]
DJ533_14730: purine-binding chemotaxis protein CheW [K02659]
DJ533_14740: response regulator [K02657]
DJ533_14735: response regulator [K02658]
DJ533_05945: amino acid ABC transporter ATP-binding protein [K10004; EC 7.4.2.1]
DJ533_05950: amino acid ABC transporter permease [K10002]
DJ533_05955: amino acid ABC transporter permease [K10003]
DJ533_05960: amino acid ABC transporter substrate-binding protein [K10001]
DJ533_12280: type II asparaginase [K05597; EC 3.5.1.38]
crp (DJ533_12815): cAMP-activated global transcriptional regulator CRP [K10914]
DJ533_11295: cytochrome bd-I ubiquinol oxidase subunit CydA [K00425; EC 7.1.1.7]
DJ533_14290: cytochrome ubiquinol oxidase subunit I [K00425; EC 7.1.1.7]
cydB (DJ533_11300): cytochrome d ubiquinol oxidase subunit II [K00426; EC 7.1.1.7]
cydB (DJ533_14295): cytochrome d ubiquinol oxidase subunit II [K00426; EC 7.1.1.7]
cydX (DJ533_11305): cytochrome bd-I oxidase subunit CydX [K00424; EC 7.1.1.7]
DJ533_07095: TolC family protein [K12340]
DJ533_18150: hypothetical protein [K01991]
DJ533_10190: low molecular weight phosphotyrosine protein phosphatase [K25307; EC 3.1.3.48]
DJ533_18155: low molecular weight phosphotyrosine protein phosphatase [K25307; EC 3.1.3.48]
DJ533_18160: polysaccharide biosynthesis tyrosine autokinase [K16692; EC 2.7.10.3]

Compounds on the reference map, across all species
Oxygen; Orthophosphate; L-Glutamate; D-Glucose; Manganese; Oxaloacetate; Zinc cation; Succinate; L-Aspartate; L-Glutamine; Copper; Nitrite; D-Glucose 6-phosphate; Fumarate; (S)-Malate; Citrate; Acetoacetate; CO; Potassium cation; Nitrate; Hydrogen; Nickel; Magnesium cation; Ubiquinone; Nitric oxide; L-Noradrenaline; Nitrogen; L-Adrenaline; Menaquinone; L-Fucose; Trimethylamine N-oxide; Bacitracin; Tetrathionate; (3R)-3-Hydroxydodecanoyl-[acyl-carrier protein]; 2-Demethylmenaquinone; Fe-enterobactin; Vancomycin; Lead; Polymyxin B; N-(3-(S)-Hydroxybutyryl)homoserine lactone; 3-Hydroxy-palmitic acid methyl ester; Ramoplanin A2; Colistin sulfate; Fe3+; AI-2; 3',5'-Cyclic diGMP; CAI-1; 12-Methyltetradecanoic acid; cis-11-Methyl-2-dodecenoic acid; AIP-1; CSP; AIP-2; AIP-3; AIP-4; AgrD1 peptide

Related pathways
Oxidative phosphorylation; Peptidoglycan biosynthesis; Nitrogen metabolism; Flagellar assembly; Bacterial secretion system
